# Fatty acid degradation - Microbulbifer thermotolerans
KEGG pathway mthd00071
Organism: Microbulbifer thermotolerans (Prokaryotes > Bacteria > other Gammaproteobacteria > Microbulbifer)
Projected from a reference pathway through KEGG orthologs, so not all of it need apply to this organism.
Class: Metabolism > Lipid metabolism

beta-Oxidation (module M00087, complete in this genome)
Step 1: Palmitoyl-CoA => trans-Hexadec-2-enoyl-CoA. Palmitoyl-CoA + FAD <=> trans-Hexadec-2-enoyl-CoA + FADH2 (R01279, EC 1.3.8.7, 1.3.8.8, 1.3.99.-). Catalysed by acyl-CoA dehydrogenase: A3224_10420; long-chain-acyl-CoA dehydrogenase: A3224_14195; acyl-CoA dehydrogenase: fadE (A3224_07915).
Step 2: trans-Hexadec-2-enoyl-CoA <=> (S)-3-Hydroxyhexadecanoyl-CoA. (S)-3-Hydroxyhexadecanoyl-CoA <=> trans-Hexadec-2-enoyl-CoA + H2O (R04738, EC 4.2.1.17). Catalysed by 3-hydroxyacyl-CoA dehydrogenase / enoyl-CoA hydratase / 3-hydroxybutyryl-CoA epimerase / enoyl-CoA isomerase: fadB (A3224_09215).
Step 3: (S)-3-Hydroxyhexadecanoyl-CoA <=> 3-Oxopalmitoyl-CoA. (S)-3-Hydroxyhexadecanoyl-CoA + NAD+ <=> 3-Oxopalmitoyl-CoA + NADH + H+ (R04737, EC 1.1.1.35). Catalysed by 3-hydroxyacyl-CoA dehydrogenase / enoyl-CoA hydratase / 3-hydroxybutyryl-CoA epimerase / enoyl-CoA isomerase: fadB.
Step 4: 3-Oxopalmitoyl-CoA <=> Tetradecanoyl-CoA + Acetyl-CoA. Tetradecanoyl-CoA + Acetyl-CoA <=> CoA + 3-Oxopalmitoyl-CoA (R03991, EC 2.3.1.16). Catalysed by acetyl-CoA acyltransferase: fadA (A3224_09210).
Step 5: Tetradecanoyl-CoA => trans-Tetradec-2-enoyl-CoA. Tetradecanoyl-CoA + FAD <=> trans-Tetradec-2-enoyl-CoA + FADH2 (R03990, EC 1.3.8.7, 1.3.8.8, 1.3.99.-). Catalysed by acyl-CoA dehydrogenase: A3224_10420; long-chain-acyl-CoA dehydrogenase: A3224_14195; acyl-CoA dehydrogenase: fadE.
Step 6: trans-Tetradec-2-enoyl-CoA <=> (S)-3-Hydroxytetradecanoyl-CoA. (S)-3-Hydroxytetradecanoyl-CoA <=> trans-Tetradec-2-enoyl-CoA + H2O (R04740, EC 4.2.1.17). Catalysed by 3-hydroxyacyl-CoA dehydrogenase / enoyl-CoA hydratase / 3-hydroxybutyryl-CoA epimerase / enoyl-CoA isomerase: fadB.
Step 7: (S)-3-Hydroxytetradecanoyl-CoA <=> 3-Oxotetradecanoyl-CoA. (S)-3-Hydroxytetradecanoyl-CoA + NAD+ <=> 3-Oxotetradecanoyl-CoA + NADH (R04739, EC 1.1.1.35). Catalysed by 3-hydroxyacyl-CoA dehydrogenase / enoyl-CoA hydratase / 3-hydroxybutyryl-CoA epimerase / enoyl-CoA isomerase: fadB.
Step 8: 3-Oxotetradecanoyl-CoA <=> Lauroyl-CoA + Acetyl-CoA. Lauroyl-CoA + Acetyl-CoA <=> CoA + 3-Oxotetradecanoyl-CoA (R03858, EC 2.3.1.16). Catalysed by acetyl-CoA acyltransferase: fadA.
Step 9: Lauroyl-CoA => 2-trans-Dodecenoyl-CoA. Lauroyl-CoA + FAD <=> 2-trans-Dodecenoyl-CoA + FADH2 (R03857, EC 1.3.8.7, 1.3.8.8, 1.3.99.-). Catalysed by acyl-CoA dehydrogenase: A3224_10420; long-chain-acyl-CoA dehydrogenase: A3224_14195; acyl-CoA dehydrogenase: fadE.
Step 10: 2-trans-Dodecenoyl-CoA <=> (S)-3-Hydroxydodecanoyl-CoA. (S)-3-Hydroxydodecanoyl-CoA <=> 2-trans-Dodecenoyl-CoA + H2O (R04170, EC 4.2.1.17). Catalysed by 3-hydroxyacyl-CoA dehydrogenase / enoyl-CoA hydratase / 3-hydroxybutyryl-CoA epimerase / enoyl-CoA isomerase: fadB.
Step 11: (S)-3-Hydroxydodecanoyl-CoA <=> 3-Oxododecanoyl-CoA. (S)-3-Hydroxydodecanoyl-CoA + NAD+ <=> 3-Oxododecanoyl-CoA + NADH + H+ (R04741, EC 1.1.1.35). Catalysed by 3-hydroxyacyl-CoA dehydrogenase / enoyl-CoA hydratase / 3-hydroxybutyryl-CoA epimerase / enoyl-CoA isomerase: fadB.
Step 12: 3-Oxododecanoyl-CoA <=> Decanoyl-CoA + Acetyl-CoA. Decanoyl-CoA + Acetyl-CoA <=> CoA + 3-Oxododecanoyl-CoA (R04742, EC 2.3.1.16). Catalysed by acetyl-CoA acyltransferase: fadA.
Step 13: Decanoyl-CoA => trans-Dec-2-enoyl-CoA. Decanoyl-CoA + FAD <=> trans-Dec-2-enoyl-CoA + FADH2 (R04754, EC 1.3.8.7, 1.3.8.8, 1.3.99.-). Catalysed by acyl-CoA dehydrogenase: A3224_10420; long-chain-acyl-CoA dehydrogenase: A3224_14195; acyl-CoA dehydrogenase: fadE.
Step 14: trans-Dec-2-enoyl-CoA <=> (S)-Hydroxydecanoyl-CoA. (S)-Hydroxydecanoyl-CoA <=> trans-Dec-2-enoyl-CoA + H2O (R04744, EC 4.2.1.17). Catalysed by 3-hydroxyacyl-CoA dehydrogenase / enoyl-CoA hydratase / 3-hydroxybutyryl-CoA epimerase / enoyl-CoA isomerase: fadB.
Step 15: (S)-Hydroxydecanoyl-CoA <=> 3-Oxodecanoyl-CoA. Reaction R04743. No gene is listed for this step.
Step 16: 3-Oxodecanoyl-CoA <=> Octanoyl-CoA + Acetyl-CoA. Octanoyl-CoA + Acetyl-CoA <=> CoA + 3-Oxodecanoyl-CoA (R03778, EC 2.3.1.16). Catalysed by acetyl-CoA acyltransferase: fadA.
Step 17: Octanoyl-CoA => trans-Oct-2-enoyl-CoA. Octanoyl-CoA + FAD <=> trans-Oct-2-enoyl-CoA + FADH2 (R03777, EC 1.3.8.7, 1.3.8.8, 1.3.99.-). Catalysed by acyl-CoA dehydrogenase: A3224_10420; long-chain-acyl-CoA dehydrogenase: A3224_14195; acyl-CoA dehydrogenase: fadE.
Step 18: trans-Oct-2-enoyl-CoA <=> (S)-3-Hydroxyoctanoyl-CoA. (S)-3-Hydroxyoctanoyl-CoA <=> trans-Oct-2-enoyl-CoA + H2O (R04746, EC 4.2.1.17). Catalysed by 3-hydroxyacyl-CoA dehydrogenase / enoyl-CoA hydratase / 3-hydroxybutyryl-CoA epimerase / enoyl-CoA isomerase: fadB.
Step 19: (S)-3-Hydroxyoctanoyl-CoA <=> 3-Oxooctanoyl-CoA. (S)-3-Hydroxyoctanoyl-CoA + NAD+ <=> 3-Oxooctanoyl-CoA + NADH + H+ (R04745, EC 1.1.1.35). Catalysed by 3-hydroxyacyl-CoA dehydrogenase / enoyl-CoA hydratase / 3-hydroxybutyryl-CoA epimerase / enoyl-CoA isomerase: fadB.
Step 20: 3-Oxooctanoyl-CoA <=> Hexanoyl-CoA + Acetyl-CoA. Hexanoyl-CoA + Acetyl-CoA <=> CoA + 3-Oxooctanoyl-CoA (R04747, EC 2.3.1.16). Catalysed by acetyl-CoA acyltransferase: fadA.
Step 21: Hexanoyl-CoA => trans-Hex-2-enoyl-CoA. Hexanoyl-CoA + FAD <=> trans-Hex-2-enoyl-CoA + FADH2 (R04751, EC 1.3.8.7, 1.3.8.8, 1.3.99.-). Catalysed by acyl-CoA dehydrogenase: A3224_10420; long-chain-acyl-CoA dehydrogenase: A3224_14195; acyl-CoA dehydrogenase: fadE.
Step 22: trans-Hex-2-enoyl-CoA <=> (S)-Hydroxyhexanoyl-CoA. (S)-Hydroxyhexanoyl-CoA <=> trans-Hex-2-enoyl-CoA + H2O (R04749, EC 4.2.1.17). Catalysed by 3-hydroxyacyl-CoA dehydrogenase / enoyl-CoA hydratase / 3-hydroxybutyryl-CoA epimerase / enoyl-CoA isomerase: fadB.
Step 23: (S)-Hydroxyhexanoyl-CoA <=> 3-Oxohexanoyl-CoA. (S)-Hydroxyhexanoyl-CoA + NAD+ <=> 3-Oxohexanoyl-CoA + NADH + H+ (R04748, EC 1.1.1.35). Catalysed by 3-hydroxyacyl-CoA dehydrogenase / enoyl-CoA hydratase / 3-hydroxybutyryl-CoA epimerase / enoyl-CoA isomerase: fadB.
Step 24: 3-Oxohexanoyl-CoA <=> Butanoyl-CoA + Acetyl-CoA. Acetyl-CoA + Butanoyl-CoA <=> CoA + 3-Oxohexanoyl-CoA (R01177, EC 2.3.1.16, 2.3.1.9). Catalysed by acetyl-CoA C-acetyltransferase: A3224_05150; acetyl-CoA acyltransferase: fadA.
Step 25: Butanoyl-CoA => Crotonoyl-CoA. Butanoyl-CoA + FAD <=> FADH2 + Crotonoyl-CoA (R01175, EC 1.3.8.7, 1.3.99.-). Catalysed by acyl-CoA dehydrogenase: A3224_10420; acyl-CoA dehydrogenase: fadE.
Step 26: Crotonoyl-CoA <=> (S)-3-Hydroxybutanoyl-CoA. (S)-3-Hydroxybutanoyl-CoA <=> Crotonoyl-CoA + H2O (R03026, EC 4.2.1.17). Catalysed by 3-hydroxyacyl-CoA dehydrogenase / enoyl-CoA hydratase / 3-hydroxybutyryl-CoA epimerase / enoyl-CoA isomerase: fadB.
Step 27: (S)-3-Hydroxybutanoyl-CoA <=> Acetoacetyl-CoA. (S)-3-Hydroxybutanoyl-CoA + NAD+ <=> Acetoacetyl-CoA + NADH + H+ (R01975, EC 1.1.1.35). Catalysed by 3-hydroxyacyl-CoA dehydrogenase / enoyl-CoA hydratase / 3-hydroxybutyryl-CoA epimerase / enoyl-CoA isomerase: fadB.
Step 28: Acetoacetyl-CoA <=> Acetyl-CoA. 2 Acetyl-CoA <=> CoA + Acetoacetyl-CoA (R00238, EC 2.3.1.16, 2.3.1.9). Catalysed by acetyl-CoA C-acetyltransferase: A3224_05150; acetyl-CoA acyltransferase: fadA.

Further reactions
* Hexadecanoic acid <=> Palmitoyl-CoA. ATP + Hexadecanoic acid + CoA <=> AMP + Palmitoyl-CoA + Diphosphate (R01280, EC 6.2.1.3). Catalysed by long-chain-fatty-acid---CoA ligase: A3224_09365.
* (S)-3-Hydroxybutanoyl-CoA <=> (R)-3-Hydroxybutanoyl-CoA (R03276, EC 5.1.2.3). Catalysed by 3-hydroxyacyl-CoA dehydrogenase / enoyl-CoA hydratase / 3-hydroxybutyryl-CoA epimerase / enoyl-CoA isomerase: fadB.
* Glutaryl-CoA => Crotonoyl-CoA. Glutaryl-CoA + FAD <=> FADH2 + Crotonoyl-CoA + CO2 (R02487, EC 1.3.8.6). Catalysed by glutaryl-CoA dehydrogenase: A3224_07435.
* cis,cis-3,6-Dodecadienoyl-CoA <=> trans,cis-Lauro-2,6-dienoyl-CoA (R04756, EC 5.3.3.8). Catalysed by 3-hydroxyacyl-CoA dehydrogenase / enoyl-CoA hydratase / 3-hydroxybutyryl-CoA epimerase / enoyl-CoA isomerase: fadB.
* Primary alcohol <=> Aldehyde. Primary alcohol + NAD+ <=> Aldehyde + NADH + H+ (R00623, EC 1.1.1.1). Catalysed by S-(hydroxymethyl)glutathione dehydrogenase / alcohol dehydrogenase: A3224_16125; alcohol dehydrogenase: A3224_01785.
* Aldehyde <=> Fatty acid. Aldehyde + NAD+ + H2O <=> Fatty acid + NADH + H+ (R00631, EC 1.2.1.3). Catalysed by aldehyde dehydrogenase (NAD+): A3224_05955, A3224_11005.
* Oxidized rubredoxin => Reduced rubredoxin. 2 Reduced rubredoxin + NAD+ + H+ <=> 2 Oxidized rubredoxin + NADH (R02000, EC 1.18.1.1). Catalysed by rubredoxin---NAD+ reductase: A3224_04565.

Modules complete in this genome
* beta-Oxidation, acyl-CoA synthesis (M00086)
* beta-Oxidation (M00087)
